Ethanolamine degradation in Mucilaginibacter terrenus

Class: Amine and polyamine degradation. Proteins placed by automatic annotation (unreviewed entries).

Member: ethanolamine ammonia-lyase (EC 4.3.1.7). Genes: eutB (DYU05_15550, A0A3E2NM11), eutC (DYU05_15545, A0A3E2NM74)
  ethanolamine = acetaldehyde + NH4(+) [RHEA:15313]
